MapMan bin: Protein homeostasis > ubiquitin-proteasome system > ubiquitin-fold protein conjugation > Cullin-based ubiquitylation complexes > CUL3-BTB E3 ubiquitin ligase complexes
Species: Sorghum bicolor
Database: MapMan bin assignment (PLAZA 5.0)
Identifier: 19.2.2.8.2
Parent bin: Protein homeostasis > ubiquitin-proteasome system > ubiquitin-fold protein conjugation > Cullin-based ubiquitylation complexes
Child terms with annotated genes: Protein homeostasis > ubiquitin-proteasome system > ubiquitin-fold protein conjugation > Cullin-based ubiquitylation complexes > CUL3-BTB E3 ubiquitin ligase complexes > scaffold component CUL3 (2); Protein homeostasis > ubiquitin-proteasome system > ubiquitin-fold protein conjugation > Cullin-based ubiquitylation complexes > CUL3-BTB E3 ubiquitin ligase complexes > BTB/POZ substrate adaptor activities (22)

Protein homeostasis > ubiquitin-proteasome system > ubiquitin-fold protein conjugation > Cullin-based ubiquitylation complexes > CUL3-BTB E3 ubiquitin ligase complexes > scaffold component CUL3 (2):
LOC8066432, LOC8080881

Protein homeostasis > ubiquitin-proteasome system > ubiquitin-fold protein conjugation > Cullin-based ubiquitylation complexes > CUL3-BTB E3 ubiquitin ligase complexes > BTB/POZ substrate adaptor activities (22):
LOC110432248, LOC110436100, LOC8054224, LOC8054436, LOC8055228, LOC8056140, LOC8056481, LOC8061186, LOC8062114, LOC8064501, LOC8065419, LOC8067063, LOC8067600, LOC8072230, LOC8073063, LOC8074285, LOC8078044, LOC8078360, LOC8078663, LOC8081575, LOC8081864, LOC8085854
